One subsystem of EMBL GEMs Chitinophaga niabensis DSM 24787, a genome-scale metabolic model of Chitinophaga niabensis DSM 24787: 39 reactions and 24 genes.
The model file names no subsystems; reactions are grouped by the subsystem or pathway that their identifiers have in BiGG, VMH, KEGG or MetaCyc, so a group may be only a fragment of its pathway.

reaction | equation | compartment | EC | gene rule | PMID
Acetaldehyde reversible transport | Acetaldehyde [extracellular space] <-> Acetaldehyde [cytosol] | several | - | none (spontaneous) | -
N-acetylneuraminate proton symport | N-Acetylneuraminate [extracellular space] + H+ [extracellular space] -> N-Acetylneuraminate [cytosol] + H+ [cytosol] | several | - | WP_074238132.1 | -
2 oxoglutarate reversible transport via symport | 2-Oxoglutarate [extracellular space] + H+ [extracellular space] <-> 2-Oxoglutarate [cytosol] + H+ [cytosol] | several | - | WP_074238202.1 | -
L arganine reversible transport via proton symport | L-Arginine [extracellular space] + H+ [extracellular space] -> L-Arginine [cytosol] + H+ [cytosol] | several | - | WP_074239993.1 | -
L-asparate transport via proton symport (3 H) | L-Aspartate [extracellular space] + 3 H+ [extracellular space] -> L-Aspartate [cytosol] + 3 H+ [cytosol] | several | - | WP_074241736.1 | -
Benzoate transport (diffusion) | Benzoate [extracellular space] <-> Benzoate [cytosol] | several | - | none (spontaneous) | -
CO2 transporter via diffusion | CO2 [extracellular space] <-> CO2 [cytosol] | several | - | none (spontaneous) | -
Deoxyadenosine transport in via proton symport | Deoxyadenosine [extracellular space] + H+ [extracellular space] -> Deoxyadenosine [cytosol] + H+ [cytosol] | several | - | WP_084185404.1 | -
Deoxycytidine transport in via proton symport | Deoxycytidine [extracellular space] + H+ [extracellular space] -> Deoxycytidine [cytosol] + H+ [cytosol] | several | - | WP_084185404.1 | -
Deoxyuridine transport in via proton symport | Deoxyuridine [extracellular space] + H+ [extracellular space] -> Deoxyuridine [cytosol] + H+ [cytosol] | several | - | WP_084185404.1 | -
L-fucose transport via proton symport | L-Fucose [extracellular space] + H+ [extracellular space] <-> L-Fucose [cytosol] + H+ [cytosol] | several | - | WP_074243000.1 | -
Fumarate transport via proton symport (3 H) | Fumarate [extracellular space] + 3 H+ [extracellular space] -> Fumarate [cytosol] + 3 H+ [cytosol] | several | - | WP_074241736.1 | -
D-glucose transport in via proton symport | D-Glucose [extracellular space] + H+ [extracellular space] -> D-Glucose [cytosol] + H+ [cytosol] | several | - | WP_074237702.1 | -
Glyceraldehyde facilitated diffusion | D-Glyceraldehyde [extracellular space] <-> D-Glyceraldehyde [cytosol] | several | - | WP_074239966.1 | -
Glycolate transport via proton symport, reversible | Glycolate [extracellular space] + H+ [extracellular space] <-> Glycolate [cytosol] + H+ [cytosol] | several | - | - | -
Glycerol transport via channel | Glycerol [cytosol] <-> Glycerol [extracellular space] | several | - | WP_074239966.1 | -
Glutathione transport | Reduced glutathione [extracellular space] -> Reduced glutathione [cytosol] | several | - | - | -
Guanine reversible transport via proton symport | Guanine [extracellular space] + H+ [extracellular space] -> Guanine [cytosol] + H+ [cytosol] | several | - | WP_074242558.1 | -
H2O transport via diffusion | H2O [extracellular space] <-> H2O [cytosol] | several | - | WP_074241103.1 (can also be spontaneous) | -
H2St | Hydrogen sulfide [extracellular space] <-> Hydrogen sulfide [cytosol] | several | - | none (spontaneous) | -
Hypoxanthine reversible transport via proton symport | H+ [extracellular space] + Hypoxanthine [extracellular space] -> H+ [cytosol] + Hypoxanthine [cytosol] | several | - | WP_074242558.1 | -
L-idonate transport via proton symport, reversible | H+ [extracellular space] + L-Idonate [extracellular space] <-> H+ [cytosol] + L-Idonate [cytosol] | several | 3.6.3 | WP_074240650.1 | -
Potassium reversible transport  via proton symport | H+ [extracellular space] + Potassium [extracellular space] -> H+ [cytosol] + Potassium [cytosol] | several | - | WP_074238329.1 or WP_074240641.1 or WP_074242605.1 | -
Lactose transport via proton symport | H+ [extracellular space] + Lactose [extracellular space] <-> H+ [cytosol] + Lactose [cytosol] | several | - | - | -
Malate transport via proton symport (3 H) | 3 H+ [extracellular space] + L-Malate [extracellular space] -> 3 H+ [cytosol] + L-Malate [cytosol] | several | - | WP_074241736.1 | -
Sodium proton antiporter  HNA is 11 | Sodium [cytosol] + H+ [extracellular space] -> H+ [cytosol] + Sodium [extracellular space] | several | - | WP_074240685.1 or WP_074242605.1 | -
Ammonia reversible transport | Ammonium [extracellular space] <-> Ammonium [cytosol] | several | - | WP_074241806.1 (can also be spontaneous) | -
O2 transport  diffusion | O2 [extracellular space] <-> O2 [cytosol] | several | - | none (spontaneous) | -
Phosphate reversible transport via symport | H+ [extracellular space] + Phosphate [extracellular space] <-> H+ [cytosol] + Phosphate [cytosol] | several | - | WP_074240959.1 | -
Pantothenate reversible transport via proton symport | H+ [extracellular space] + (R)-Pantothenate [extracellular space] <-> H+ [cytosol] + (R)-Pantothenate [cytosol] | several | - | WP_074238090.1 | -
Pantothenate sodium symporter | Sodium [extracellular space] + (R)-Pantothenate [extracellular space] <-> Sodium [cytosol] + (R)-Pantothenate [cytosol] | several | - | WP_074242057.1 | -
L proline reversible transport via proton symport | H+ [extracellular space] + L-Proline [extracellular space] <-> H+ [cytosol] + L-Proline [cytosol] | several | - | WP_074240227.1 or WP_074242874.1 | -
Na+/Proline-L symporter | Sodium [extracellular space] + L-Proline [extracellular space] -> Sodium [cytosol] + L-Proline [cytosol] | several | - | WP_074238924.1 | -
Putrescine/ornithine antiporter | Ornithine [cytosol] + Putrescine [extracellular space] <-> Putrescine [cytosol] + Ornithine [extracellular space] | several | - | WP_074237663.1 | -
Pyridoxine transport via diffusion | Pyridoxine [extracellular space] <-> Pyridoxine [cytosol] | several | - | - | -
Spermidine transport out via proton antiport | Spermidine [cytosol] + H+ [extracellular space] -> H+ [cytosol] + Spermidine [extracellular space] | several | - | WP_074239343.1 | -
Succintate transport via proton symport (3 H) | 3 H+ [extracellular space] + Succinate [extracellular space] -> 3 H+ [cytosol] + Succinate [cytosol] | several | - | WP_074241736.1 | -
Urea transport via facilitate diffusion | Urea [extracellular space] <-> Urea [cytosol] | several | - | WP_074239966.1 | -
Uridine transport in via proton symport | H+ [extracellular space] + Uridine [extracellular space] -> H+ [cytosol] + Uridine [cytosol] | several | - | WP_084185404.1 | -

Genes: WP_074238132.1, WP_074238202.1, WP_074239993.1, WP_074241736.1, WP_084185404.1, WP_074243000.1, WP_074237702.1, WP_074239966.1, WP_074242558.1, WP_074241103.1, WP_074240650.1, WP_074238329.1, WP_074240641.1, WP_074242605.1, WP_074240685.1, WP_074241806.1, WP_074240959.1, WP_074238090.1, WP_074242057.1, WP_074240227.1, WP_074242874.1, WP_074238924.1, WP_074237663.1, WP_074239343.1

Subsystem: Transport, extracellular